Glycerophospholipid metabolism in Mesorhizobium metallidurans STM 2683

Class: Membrane lipid metabolism. Proteins placed by automatic annotation (unreviewed entries).

Member: glycerol-3-phosphate dehydrogenase [NAD(P)(+)] (EC 1.1.1.94); glycerol-3-phosphate dehydrogenase (NAD(+)) (EC 1.1.1.8). Genes: gpsA (MESS2_1300030, M5EJW5)
  sn-glycerol 3-phosphate + NAD(+) = dihydroxyacetone phosphate + NADH + H(+) [RHEA:11092]
  sn-glycerol 3-phosphate + NADP(+) = dihydroxyacetone phosphate + NADPH + H(+) [RHEA:11096]
